A KEGG organism pathway
Organism: Anaerosinus gibii (Prokaryotes > Bacteria > other Bacillota > Anaerosinus)
The steps and any description are KEGG's general ones. This genome's genes are matched to them by orthology.
Only part of this genome's gene assignments is listed here.

Reaction sequence 1:
1. L-Serine => O-Acetyl-L-serine. L-Serine + Acetyl-CoA <=> O-Acetyl-L-serine + CoA (R00586, EC 2.3.1.30). Catalysed by serine O-acetyltransferase: cysE (P3F81_09470).
2. O-Acetyl-L-serine + Hydrogen sulfide => L-Cysteine. O-Acetyl-L-serine + Hydrogen sulfide <=> L-Cysteine + Acetate (R00897, EC 2.5.1.47). Catalysed by cysteine synthase: cysK (P3F81_01260).

Further reactions:
* 3'-Phosphoadenylyl sulfate => Adenylyl sulfate. 3'-Phosphoadenylyl sulfate + H2O <=> Adenylyl sulfate + Orthophosphate (R00508, EC 3.1.3.7). Catalysed by bifunctional oligoribonuclease and PAP phosphatase NrnA: P3F81_06260.
* L-Homoserine => O-Succinyl-L-homoserine. Succinyl-CoA + L-Homoserine <=> CoA + O-Succinyl-L-homoserine (R01777, EC 2.3.1.46). Catalysed by homoserine O-succinyltransferase/O-acetyltransferase: metA (P3F81_11840).

Name of this pathway: Sulfur metabolism - Anaerosinus gibii
KEGG pathway sgbi00920
Class: Metabolism > Energy metabolism

Sulfur is an essential element for life and the metabolism of organic sulfur compounds plays an important role in the global sulfur cycle. Sulfur occurs in various oxidation states ranging from +6 in sulfate to -2 in sulfide (H2S). Sulfate reduction can occur in both an energy consuming assimilatory pathway and an energy producing dissimilatory pathway. The assimilatory pathway, which is found in a wide range of organisms, produces reduced sulfur compounds for the biosynthesis of S-containing amino acids and does not lead to direct excretion of sulfide. In the dissimilatory pathway, which is restricted to obligatory anaerobic bacterial and archaeal lineages, sulfate (or sulfur) is the terminal electron acceptor of the respiratory chain producing large quantities of inorganic sulfide. Both pathways start from the activation of sulfate by reaction with ATP to form adenylyl sulfate (APS). In the assimilatory pathway APS is converted to 3'-phosphoadenylyl sulfate (PAPS) and then reduced to sulfite, and sulfite is further reduced to sulfide by the assimilatory sulfite reductase. In the dissimilatory pathway APS is directly reduced to sulfite, and sulfite is further reduced to sulfide by the dissimilatory sulfite reductase. The capacity for oxidation of sulfur is quite widespread among bacteria and archaea, comprising phototrophs and chemolithoautotrophs. The SOX (sulfur-oxidation) system is a well-known sulfur oxidation pathway and is found in both photosynthetic and non-photosynthetic sulfur-oxidizing bacteria. Green sulfur bacteria and purple sulfur bacteria carry out anoxygenic photosynthesis with reduced sulfur compounds such as sulfide and elemental sulfur, as well as thiosulfate (in some species with the SOX system), as the electron donor for photoautotrophic growth. In some chemolithoautotrophic sulfur oxidizers (such as Thiobacillus denitrificans), it has been suggested that dissimilatory sulfur reduction enzymes operate in the reverse direction, forming a sulfur oxidation pathway from sulfite to APS and then to sulfate.

Modules complete in this genome:
* Cysteine biosynthesis, serine => cysteine (M00021)
